Aminobenzoate degradation in Burkholderia phenoliruptrix BR3459a
Subsystem of Path2Models BMID000000142767, a genome-scale metabolic model of Burkholderia phenoliruptrix BR3459a. It holds 29 reactions and 33 genes.
The model assigns no subsystems; reactions are grouped by the KEGG pathway of their KEGG reaction, so a group may be only a fragment of its pathway. Arrows are two-way because the pipeline did not curate directions.

- H2O + crotonoyl-CoA(4-) <=> (S)-3-hydroxybutanoyl-CoA(4-) in the intracellular. (S)-3-Hydroxybutanoyl-CoA hydro-lyase (EC 4.2.1.-, 4.2.1.116, 4.2.1.17, 4.2.1.55), encoded by BUPH_04110 or BUPH_06219.
- H(+) + (1E)-4-oxobut-1-ene-1,2,4-tricarboxylate <=> 2-oxo-2H-pyran-4,6-dicarboxylate + H2O in the intracellular. 2-pyrone-4,6-dicarboxylate lactonohydrolase (EC 3.1.1.57), encoded by BUPH_06640.
- H(+) + NADH(2-) + 2-oxo-2H-pyran-4,6-dicarboxylate <=> 4-carboxy-2-hydroxymuconate semialdehyde hemiacetal + NAD(+) in the intracellular. 2-hydroxy-2-hydropyrone-4,6-dicarboxylate:NAD+ 6-oxidoreductase (EC 1.1.1.312, 1.2.1.45), encoded by BUPH_02686.
- H(+) + 2-oxo-2H-pyran-4,6-dicarboxylate + NADPH <=> 4-carboxy-2-hydroxymuconate semialdehyde hemiacetal + NADP(+) in the intracellular. 4-carboxy-2-hydroxymuconate semialdehyde hemiacetal:NADP+ 2-oxidoreductase (EC 1.1.1.312, 1.2.1.45), encoded by BUPH_02686.
- 4-carboxy-2-hydroxymuconate semialdehyde hemiacetal <=> 4-Carboxy-2-hydroxymuconate semialdehyde in the intracellular. 2-Hydroxy-2-hydropyrone-4,6-dicarboxylate lyase (decyclizing) (EC 5.5.1.1), encoded by BUPH_02686.
- H(+) + 4-Carboxy-2-hydroxymuconate semialdehyde <=> 3,4-dihydroxybenzoate + dioxygen in the intracellular. Protocatechuate:oxygen 4,5-oxidoreductase (decyclizing) (EC 1.13.11.8), encoded by BUPH_02687 or BUPH_06639.
- H2O + 3,4-dihydroxybenzoate + formaldehyde + NAD(+) <=> H(+) + NADH(2-) + dioxygen + vanillate in the intracellular. vanillate:oxygen oxidoreductase (demethylating) (EC 1.14.13.82), encoded by BUPH_00143 or BUPH_02507 or BUPH_02514 or BUPH_02517 or BUPH_06449 or BUPH_06625 or BUPH_08136 or BUPH_08141.
- H2O + benzaldehyde + NAD(+) <=> 2 H(+) + NADH(2-) + benzoate in the intracellular. Benzaldehyde:NAD+ oxidoreductase (EC 1.17.1.4, 1.2.1.21, 1.2.1.24, 1.2.1.28, 1.2.1.29, 1.2.1.3, 1.2.1.36, 1.2.1.39, 1.2.1.5, 1.2.1.64, 1.5.1.12), encoded by BUPH_00936 or BUPH_00964.
- diphosphate(3-) + AMP + benzoyl-CoA <=> CoA + benzoate + ATP in the intracellular. benzoate:CoA ligase (AMP-forming) (EC 6.2.1.25), encoded by BUPH_02971.
- H2O + Benzoyl phosphate <=> 2 H(+) + benzoate + phosphate in the intracellular. Benzoyl phosphate phosphohydrolase (EC 3.6.1.7), encoded by BUPH_01314.
- H2O + benzamide <=> NH4(+) + benzoate in the intracellular. Acylamide aminohydrolase (EC 3.5.1.13, 3.5.1.4, 3.5.5.1), encoded by BUPH_04023.
- H2O + benzaldehyde + NADP(+) <=> 2 H(+) + benzoate + NADPH in the intracellular. benzaldehyde:NADP+ oxidoreductase (EC 1.2.1.28, 1.2.1.5, 1.2.1.7), encoded by BUPH_00936 or BUPH_00964.
- 3 H(+) + NADH(2-) + anthranilate + dioxygen <=> CO(2) + NH4(+) + catechol + NAD(+) in the intracellular. Anthranilate,NADH:oxygen oxidoreductase (1,2-hydroxylating, deaminating, decarboxylating) (EC 1.14.12.1), encoded by BUPH_00619 or BUPH_01289 or BUPH_01301 or BUPH_04466 or BUPH_04467 or BUPH_04468.
- H(+) + 2,3-dihydroxybenzoate <=> CO(2) + catechol in the intracellular. 2,3-dihydroxybenzoate carboxy-lyase (EC 4.1.1.46), encoded by BUPH_04475 or BUPH_06045.
- 3 H(+) + anthranilate + dioxygen + NADPH <=> CO(2) + NH4(+) + catechol + NADP(+) in the intracellular. Anthranilate,NADPH:oxygen oxidoreductase (1,2-hydroxylating, deaminating, decarboxylating) (EC 1.14.12.1), encoded by BUPH_00619 or BUPH_01289 or BUPH_01301 or BUPH_04466 or BUPH_04467 or BUPH_04468.
- H2O + 2 NADP(+) + 2-Amino-5-oxo-cyclohex-1-enecarboxy-CoA <=> H(+) + anthraniloyl-CoA(4-) + dioxygen + 2 NADPH in the intracellular. anthranilyl-CoA,NADH:oxygen oxidoreductase (de-aromatizing) (EC 1.14.13.40), encoded by BUPH_01237.
- H2O + 2 NAD(+) + 2-Amino-5-oxo-cyclohex-1-enecarboxy-CoA <=> H(+) + 2 NADH(2-) + anthraniloyl-CoA(4-) + dioxygen in the intracellular. anthranilyl-CoA,NADH:oxygen oxidoreductase (de-aromatizing) (EC 1.14.13.40), encoded by BUPH_01237.
- diphosphate(3-) + anthraniloyl-CoA(4-) + AMP <=> CoA + anthranilate + ATP in the intracellular. Anthranilate:CoA ligase (AMP-forming) (EC 6.2.1.32), encoded by BUPH_01244.
- H2O + 4-hydroxybenzaldehyde + NAD(+) <=> 2 H(+) + NADH(2-) + 4-hydroxybenzoate in the intracellular. 4-hydroxybenzaldehyde:NAD+ oxidoreductase (EC 1.17.1.4, 1.2.1.28, 1.2.1.64, 1.2.1.67), encoded by BUPH_00936 or BUPH_00964.
- diphosphate(3-) + AMP + 4-hydroxybenzoyl-CoA(4-) <=> CoA + 4-hydroxybenzoate + ATP in the intracellular. 4-Hydroxybenzoate:CoA ligase (AMP-forming) (EC 6.2.1.27), encoded by BUPH_01242.
- H2O + NADP(+) + 4-hydroxybenzaldehyde <=> 2 H(+) + 4-hydroxybenzoate + NADPH in the intracellular. 4-Hydroxybenzaldehyde:NADP+ oxidoreductase (EC 1.2.1.-, 1.2.1.64, 1.2.1.7), encoded by BUPH_00936 or BUPH_00964.
- H(+) + 2-oxo-2H-pyran-4,6-dicarboxylate + methanol <=> 3-O-methylgallate + dioxygen in the intracellular. 3-O-Methylgallate:oxygen 4,5-oxidoreductase (decyclizing) (EC 1.13.11.-, 1.13.11.8), encoded by BUPH_02687 or BUPH_06639.
- H(+) + 4-carboxy-2-hydroxy-6-methoxy-6-oxohexa-2,4-dienoate <=> 3-O-methylgallate + dioxygen in the intracellular. 3-O-methylgallate:oxygen 3,4-oxidoreductase (decyclizing) (EC 1.13.11.-, 1.13.11.8), encoded by BUPH_02687 or BUPH_06639.
- 2 H(+) + (1E)-4-oxobut-1-ene-1,2,4-tricarboxylate <=> dioxygen + gallate in the intracellular. Gallate:oxygen 4,5-oxidoreductase (decyclizing) (EC 1.13.11.57, 1.13.11.8), encoded by BUPH_02687 or BUPH_06639.
- H(+) + cob(I)alamin + vanillate <=> 3,4-dihydroxybenzoate + Methylcobalamin in the intracellular. R07668 (EC 2.1.1.-), encoded by BUPH_00143 or BUPH_02507 or BUPH_02514 or BUPH_02517 or BUPH_06449 or BUPH_06625 or BUPH_08136 or BUPH_08141.
- 3,4-dihydroxybenzoate + 5-methyltetrahydrofolate(2-) <=> (6S)-5,6,7,8-tetrahydrofolate + vanillate in the intracellular. RXN-2.c (EC 2.1.1.-), encoded by BUPH_00143 or BUPH_02507 or BUPH_02514 or BUPH_02517 or BUPH_06449 or BUPH_06625 or BUPH_08136 or BUPH_08141.
- H2O + benzonitrile <=> benzamide in the intracellular. benzamide hydro-lyase (EC 4.2.1.84), encoded by BUPH_01711 or BUPH_08137.
- (S)-mandelate + flavin mononucleotide <=> FMNH2 + phenylglyoxylate in the intracellular. (S)-2-hydroxy-2-phenylacetate:acceptor 2-oxidoreductase (EC 1.1.99.31), encoded by BUPH_04446.
- (S)-4-hydroxymandelate + an oxidized electron acceptor <=> 4-hydroxyphenylglyoxylate + AH2 in the intracellular. R04160 (EC 1.1.99.31), encoded by BUPH_04446.